Solute transport > channels > fluoride anion export channel (FEX)
Ceratophyllum demersum, MapMan bin assignment (PLAZA 5.0)

Identifier: 24.3.16
Parent bin: Solute transport > channels

Genes assigned to this bin (1):
- CDE01G0736
